Flagellar assembly - Paludibaculum fermentans
KEGG pathway pfer02040
Organism: Paludibaculum fermentans (Prokaryotes > Bacteria > Acidobacteriota > Paludibaculum)
Projected from a reference pathway through KEGG orthologs, so not all of it need apply to this organism.
Class: Cellular Processes > Cell motility

Genes
- fliE (IRI77_02630): flagellar hook-basal body complex protein FliE [K02408]
- fliE (IRI77_04710): flagellar hook-basal body complex protein FliE [K02408]
- fliF (IRI77_02635): flagellar M-ring protein FliF [K02409]
- fliF (IRI77_04715): flagellar M-ring protein FliF [K02409]
- fliG (IRI77_02640): flagellar motor switch protein FliG [K02410]
- fliG (IRI77_04720): flagellar motor switch protein FliG [K02410]
- IRI77_02645: hypothetical protein [K02411]
- IRI77_04725: hypothetical protein [K02411]
- IRI77_02650: FliI/YscN family ATPase [K02412; EC 7.4.2.8]
- IRI77_04730: FliI/YscN family ATPase [K02412; EC 7.4.2.8]
- IRI77_02655: hypothetical protein [K02413]
- IRI77_04735: hypothetical protein [K02413]
- IRI77_02570: FliM/FliN family flagellar motor switch protein [K02416]
- fliM (IRI77_03470): flagellar motor switch protein FliM [K02416]
- IRI77_02460: FliM/FliN family flagellar motor switch protein [K02417]
- IRI77_33345: FliM/FliN family flagellar motor switch protein [K02417]
- fliN (IRI77_33390): flagellar motor switch protein FliN [K02417]
- IRI77_02455: FliO/MopB family protein [K02418]
- IRI77_33350: flagellar biosynthetic protein FliO [K02418]
- fliP (IRI77_02450): flagellar type III secretion system pore protein FliP [K02419]
- fliP (IRI77_33355): flagellar type III secretion system pore protein FliP [K02419]
- IRI77_02445: flagellar biosynthetic protein FliQ [K02420]
- IRI77_33360: flagellar biosynthetic protein FliQ [K02420]
- IRI77_02440: flagellar biosynthetic protein FliR [K02421]
- IRI77_33365: flagellar biosynthetic protein FliR [K02421]
- flhA (IRI77_02520): flagellar biosynthesis protein FlhA [K02400]
- flhA (IRI77_33375): flagellar biosynthesis protein FlhA [K02400]
- IRI77_02435: EscU/YscU/HrcU family type III secretion system export apparatus switch protein [K02401]
- IRI77_33370: EscU/YscU/HrcU family type III secretion system export apparatus switch protein [K02401]
- flgA (IRI77_02490): flagellar basal body P-ring formation protein FlgA [K02386]
- flgA (IRI77_33315): flagellar basal body P-ring formation protein FlgA [K02386]
- IRI77_02620: flagellar biosynthesis protein FlgB [K02387]
- IRI77_04700: flagellar biosynthesis protein FlgB [K02387]
- flgC (IRI77_02625): flagellar basal body rod protein FlgC [K02388]
- flgC (IRI77_04705): flagellar basal body rod protein FlgC [K02388]
- flgD (IRI77_02470): flagellar hook assembly protein FlgD [K02389]
- IRI77_33335: hypothetical protein [K02389]
- IRI77_02465: flagellar hook protein FlgE [K02390]
- IRI77_33340: flagellar hook protein FlgE [K02390]
- IRI77_02480: flagellar hook basal-body protein [K02391]
- IRI77_33325: flagellar hook basal-body protein [K02391]
- flgG (IRI77_02485): flagellar basal-body rod protein FlgG [K02392]
- flgG (IRI77_33320): flagellar basal-body rod protein FlgG [K02392]
- IRI77_02495: flagellar basal body L-ring protein FlgH [K02393]
- IRI77_33310: flagellar basal body L-ring protein FlgH [K02393]
- IRI77_02500: flagellar basal body P-ring protein FlgI [K02394]
- IRI77_33305: flagellar basal body P-ring protein FlgI [K02394]
- IRI77_02505: hypothetical protein [K02395]
- IRI77_33300: rod-binding protein [K02395]
- flgK (IRI77_02555): flagellar hook-associated protein FlgK [K02396]
- flgK (IRI77_28785): flagellar hook-associated protein FlgK [K02396]
- IRI77_02560: hypothetical protein [K02397]
- IRI77_28790: hypothetical protein [K02397]
- IRI77_02590: flagellin FliC [K02406]
- IRI77_02600: flagellin FliC [K02406]
- IRI77_02605: flagellin FliC [K02406]
- IRI77_22145: hypothetical protein [K02406]
- fliD (IRI77_02610): flagellar filament capping protein FliD [K02407]
- fliD (IRI77_22140): flagellar filament capping protein FliD [K02407]
- fliS (IRI77_02510): flagellar export chaperone FliS [K02422]
- fliS (IRI77_22160): flagellar export chaperone FliS [K02422]
- motA (IRI77_02425): flagellar motor stator protein MotA [K02556]
- IRI77_02580: flagellar motor protein [K02556]
- motA (IRI77_19770): flagellar motor stator protein MotA [K02556]
- IRI77_21495: flagellar motor protein [K02556]
- motA (IRI77_26450): flagellar motor stator protein MotA [K02556]
- IRI77_02420: OmpA family protein [K02557]
- IRI77_02585: OmpA family protein [K02557]
- IRI77_19775: OmpA family protein [K02557]
- IRI77_21500: OmpA family protein [K02557]
- IRI77_26455: OmpA family protein [K02557]
- IRI77_02545: hypothetical protein [K02398]
- IRI77_28775: flagellar biosynthesis anti-sigma factor FlgM [K02398]
- rpoD (IRI77_14615): RNA polymerase sigma factor RpoD [K03086]
- rpoD (IRI77_22875): RNA polymerase sigma factor RpoD [K03086]
- rpoN (IRI77_25150): RNA polymerase factor sigma-54 [K03092]
- IRI77_02530: FliA/WhiG family RNA polymerase sigma factor [K02405]
- IRI77_24620: FliA/WhiG family RNA polymerase sigma factor [K02405]
- IRI77_33385: FliA/WhiG family RNA polymerase sigma factor [K02405]
